FMN biosynthesis in Leptospira weilii str. UI 13098

Class: Cofactor biosynthesis. Proteins placed by automatic annotation (unreviewed entries).

Sub-pathway: FMN from riboflavin (ATP route)
Step 1 of 1: riboflavin kinase (EC 2.7.1.26); FAD synthase (EC 2.7.7.2). Genes: ribF (LEP1GSC108_0665, M6PXL1)
  riboflavin + ATP = FMN + ADP + H(+) [RHEA:14357]
  FMN + ATP + H(+) = FAD + diphosphate [RHEA:17237]
